Pathway: Sphingolipid metabolism - Neisseria brasiliensis
KEGG pathway nbl00600
Organism: Neisseria brasiliensis (Prokaryotes > Bacteria > Betaproteobacteria > Neisseria)
Projected from a reference pathway through KEGG orthologs, so not all of it need apply to this organism.
Class: Metabolism > Lipid metabolism

## Reactions
Gangliotriaosylceramide-II3 sulfate => Lactosylceramide sulfate. Gangliotriaosylceramide-II3 sulfate + H2O <=> Lactosylceramide sulfate + N-Acetyl-D-galactosamine (R12963, EC 3.2.1.52). Catalysed by hexosaminidase: GJV52_02260.
Globoside => alpha-D-Galactosyl-(1->4)-beta-D-galactosyl-(1->4)-beta-D-glucosyl-(1<->1)-ceramide. alpha-D-Galactosyl-(1->4)-beta-D-galactosyl-(1->4)-beta-D-glucosyl-(1<->1)-ceramide + N-Acetyl-D-galactosamine <=> Globoside + H2O (R04184, EC 3.2.1.52). Catalysed by hexosaminidase: GJV52_02260.
N-Acetyl-D-galactosaminyl-(N-acetylneuraminyl)-D-galactosyl-D-glucosylceramide => GM3. N-Acetyl-D-galactosaminyl-(N-acetylneuraminyl)-D-galactosyl-D-glucosylceramide + H2O <=> GM3 + N-Acetyl-D-galactosamine (R04586, EC 3.2.1.52). Catalysed by hexosaminidase: GJV52_02260.
GA2 => Lactosylceramide. GA2 + H2O <=> Lactosylceramide + N-Acetyl-D-galactosamine (R03492, EC 3.2.1.52). Catalysed by hexosaminidase: GJV52_02260.
